Pentose phosphate pathway in Corynebacterium mycetoides DSM 20632
Subsystem of EMBL GEMs Corynebacterium mycetoides DSM 20632, a genome-scale metabolic model of Corynebacterium mycetoides DSM 20632. It holds 8 reactions and 7 genes.
The model file names no subsystems; reactions are grouped by the subsystem or pathway that their identifiers have in BiGG, VMH, KEGG or MetaCyc, so a group may be only a fragment of its pathway.

1. Glucose 6-phosphate dehydrogenase, EC 1.1.1.49
   D-Glucose 6-phosphate + NADP+ <=> 6-phospho-D-glucono-1,5-lactone + H+ + NADPH  (cytosol)
   Genes: WP_092148522.1

2. 6-phosphogluconolactonase, EC 3.1.1.31
   6-phospho-D-glucono-1,5-lactone + H2O => 6-Phospho-D-gluconate + H+  (cytosol)
   Genes: WP_092148528.1

3. Phosphogluconate dehydrogenase, EC 1.1.1.44
   6-Phospho-D-gluconate + NADP+ => CO2 + NADPH + D-Ribulose 5-phosphate  (cytosol)
   Genes: WP_092148341.1

4. Ribulose 5-phosphate 3-epimerase, EC 5.1.3.1
   D-Ribulose 5-phosphate <=> D-Xylulose 5-phosphate  (cytosol)
   Genes: WP_092148570.1

5. Transketolase, EC 2.2.1.1
   Alpha-D-Ribose 5-phosphate + D-Xylulose 5-phosphate <=> Glyceraldehyde 3-phosphate + Sedoheptulose 7-phosphate  (cytosol)
   Genes: WP_092152096.1

6. Transaldolase, EC 2.2.1.2
   Glyceraldehyde 3-phosphate + Sedoheptulose 7-phosphate <=> D-Erythrose 4-phosphate + D-Fructose 6-phosphate  (cytosol)
   Genes: WP_092148519.1

7. Transketolase, EC 2.2.1.1
   D-Erythrose 4-phosphate + D-Xylulose 5-phosphate <=> D-Fructose 6-phosphate + Glyceraldehyde 3-phosphate  (cytosol)
   Genes: WP_092152096.1

8. Ribose-5-phosphate isomerase, EC 5.3.1.6
   Alpha-D-Ribose 5-phosphate <=> D-Ribulose 5-phosphate  (cytosol)
   Genes: WP_092149890.1